4-aminobutanoate degradation in Endocarpon pusillum

Class: Amino-acid degradation. Proteins placed by automatic annotation (unreviewed entries).

Member: succinate-semialdehyde dehydrogenase (NAD(+)) (EC 1.2.1.24); succinate-semialdehyde dehydrogenase [NAD(P)(+)] (EC 1.2.1.16); succinate-semialdehyde dehydrogenase (NADP(+)) (EC 1.2.1.79). Genes: GJ744_004531 (A0A8H7AWE9)
  succinate semialdehyde + NAD(+) + H2O = succinate + NADH + 2 H(+) [RHEA:13217]
  succinate semialdehyde + NADP(+) + H2O = succinate + NADPH + 2 H(+) [RHEA:13213]
